Thiamine metabolism - Erysipelothrix rhusiopathiae Fujisawa
KEGG pathway erh00730
Organism: Erysipelothrix rhusiopathiae Fujisawa (Prokaryotes > Bacteria > other Bacillota > Erysipelothrix)
Derived from the reference map by orthology, which does not show that the pathway is active here.
Class: Metabolism > Metabolism of cofactors and vitamins

Reactions
- Adenylyl-[sulfur-carrier protein] => Thiocarboxy-[sulfur-carrier protein]. [Enzyme]-S-sulfanylcysteine + Adenylyl-[sulfur-carrier protein] + Reduced acceptor <=> AMP + Thiocarboxy-[sulfur-carrier protein] + [Enzyme]-cysteine + Acceptor (R07461, EC 2.8.1.4). Catalysed by tRNA uracil 4-sulfurtransferase: thiI (ERH_0509).
- Thiamin monophosphate => Thiamine. Thiamin monophosphate + H2O <=> Thiamine + Orthophosphate (R02135, EC 3.1.3.100). Catalysed by ribosome biogenesis GTPase / thiamine phosphate phosphatase: rsgA (ERH_1028).
- Thiamine => Thiamin diphosphate. ATP + Thiamine <=> AMP + Thiamin diphosphate (R00619, EC 2.7.6.2). Catalysed by thiamine pyrophosphokinase: ERH_1026.
- Thiamin diphosphate => Thiamin monophosphate. Thiamin diphosphate + H2O <=> Thiamin monophosphate + Orthophosphate (R00615, EC 3.6.1.-). Catalysed by ribosome biogenesis GTPase / thiamine phosphate phosphatase: rsgA.
- Thiamin diphosphate => Thiamin triphosphate. Thiamin diphosphate + ADP <=> Thiamin triphosphate + AMP (R11319, EC 2.7.4.3). Catalysed by adenylate kinase: adk (ERH_1152).
- D-Glyceraldehyde 3-phosphate + Pyruvate => 1-Deoxy-D-xylulose 5-phosphate. Pyruvate + D-Glyceraldehyde 3-phosphate <=> 1-Deoxy-D-xylulose 5-phosphate + CO2 (R05636, EC 2.2.1.7). Catalysed by 1-deoxy-D-xylulose-5-phosphate synthase: dxs (ERH_0885).
- [Enzyme]-cysteine + L-Cysteine => [Enzyme]-S-sulfanylcysteine. [Enzyme]-cysteine + L-Cysteine <=> [Enzyme]-S-sulfanylcysteine + L-Alanine (R07460, EC 2.8.1.7). Catalysed by cysteine desulfurase: iscS (ERH_0508).
